Organism: cyanobacterium endosymbiont of Braarudosphaera bigelowii, genome GCF_020885515.1 (Cyanobacteriota); 6 of 9 orthologous groups of one pathway present.

- UbiA, 4-hydroxybenzoate polyprenyltransferase (COG0382; EC 2.5.1.39): LPC16_RS04830 (WP_229637001.1, 295 aa), LPC16_RS05855 (WP_229637242.1, 326 aa)
- UbiD, 3-polyprenyl-4-hydroxybenzoate decarboxylase catalytic subunit (COG0043; EC 4.1.1.98): LPC16_RS02385 (WP_040055099.1, 502 aa)
- UbiX, 3-polyprenyl-4-hydroxybenzoate decarboxylase partner subunit (COG0163; EC 2.5.1.129): LPC16_RS01280 (WP_229637451.1, 206 aa)
- UbiH, 2-polyprenyl-6-methoxyphenol hydroxylase (COG0654; EC 1.14.13.240): LPC16_RS04880 (WP_229637006.1, 414 aa)
- AarF, Probable protein kinase of UbiI (COG0661): LPC16_RS00815 (WP_229637387.1, 549 aa), LPC16_RS03665 (WP_229637715.1, 546 aa), LPC16_RS03685 (WP_229636860.1, 644 aa), LPC16_RS05410 (WP_229637730.1, 561 aa)
- UbiG, 2-polyprenyl-6-hydroxyphenol methylase (COG2227; EC 2.1.1.222): LPC16_RS05415 (WP_229637174.1, 229 aa)
Not found in this genome: UbiC (COG3161), COQ7 (COG2941), COQ4 (COG5031)

Pathway or system: Ubiquinone biosynthesis.
